Organism: Thermodesulfitimonas autotrophica. Proteins placed by automatic annotation (unreviewed entries).

Sub-pathway: N(2)-acetyl-L-ornithine from L-glutamate
Step 1 of 4: amino-acid N-acetyltransferase (EC 2.3.1.1); glutamate N-acetyltransferase (EC 2.3.1.35). Genes: argJ (EDD75_1973, A0A3N5AG30)
  L-glutamate + acetyl-CoA = N-acetyl-L-glutamate + CoA + H(+) [RHEA:24292]
  N(2)-acetyl-L-ornithine + L-glutamate = N-acetyl-L-glutamate + L-ornithine [RHEA:15349]
Step 2 of 4: acetylglutamate kinase (EC 2.7.2.8). Genes: argB (EDD75_1974, A0A3N5BFN0)
  N-acetyl-L-glutamate + ATP = N-acetyl-L-glutamyl 5-phosphate + ADP [RHEA:14629]
Step 3 of 4: N-acetyl-gamma-glutamyl-phosphate reductase (EC 1.2.1.38). Genes: argC (EDD75_1972, A0A3N5AB78)
  N-acetyl-L-glutamate 5-semialdehyde + phosphate + NADP(+) = N-acetyl-L-glutamyl 5-phosphate + NADPH + H(+) [RHEA:21588]
Step 4 of 4: acetylornithine transaminase (EC 2.6.1.11). Genes: argD (EDD75_1975, A0A3N5B243)
  N(2)-acetyl-L-ornithine + 2-oxoglutarate = N-acetyl-L-glutamate 5-semialdehyde + L-glutamate [RHEA:18049]

Sub-pathway: carbamoyl phosphate from bicarbonate
Step 1 of 1: carbamoyl-phosphate synthase (glutamine-hydrolyzing) (EC 6.3.5.5). Genes: carA (EDD75_2191, A0A3N5BG95)
  hydrogencarbonate + L-glutamine + 2 ATP + H2O = carbamoyl phosphate + L-glutamate + 2 ADP + phosphate + 2 H(+) [RHEA:18633]
  L-glutamine + H2O = L-glutamate + NH4(+) [RHEA:15889]
Step 1 of 1: carbamoyl-phosphate synthase (glutamine-hydrolyzing) (EC 6.3.5.5); carbamoyl-phosphate synthase (ammonia) (EC 6.3.4.16). Genes: carB (EDD75_2192, A0A3N5B2Y7)
  hydrogencarbonate + L-glutamine + 2 ATP + H2O = carbamoyl phosphate + L-glutamate + 2 ADP + phosphate + 2 H(+) [RHEA:18633]
  hydrogencarbonate + NH4(+) + 2 ATP = carbamoyl phosphate + 2 ADP + phosphate + 2 H(+) [RHEA:18029]

Sub-pathway: L-arginine from L-ornithine and carbamoyl phosphate
Step 2 of 3: argininosuccinate synthase (EC 6.3.4.5). Genes: argG (EDD75_1977, A0A3N5ADZ5)
  L-citrulline + L-aspartate + ATP = 2-(N(omega)-L-arginino)succinate + AMP + diphosphate + H(+) [RHEA:10932]
Step 3 of 3: argininosuccinate lyase (EC 4.3.2.1). Genes: argH (EDD75_1978, A0A3N5BB00)
  2-(N(omega)-L-arginino)succinate = fumarate + L-arginine [RHEA:24020]

Not placed at a step:
Other members. Genes: argR (EDD75_0077, A0A3N5BNP3)

Pathway: L-arginine biosynthesis (amino-acid biosynthesis) in Thermodesulfitimonas autotrophica.
